Nitrate reduction (assimilation) in Tribonema minus

Class: Nitrogen metabolism. Proteins placed by automatic annotation (unreviewed entries).

Member: nitrite reductase [NAD(P)H] (EC 1.7.1.4); nitrite reductase (NADH) (EC 1.7.1.15). Genes: JKP88DRAFT_164241 (A0A835YW55)
  NH4(+) + 3 NAD(+) + 2 H2O = nitrite + 3 NADH + 5 H(+) [RHEA:24628]
  NH4(+) + 3 NADP(+) + 2 H2O = nitrite + 3 NADPH + 5 H(+) [RHEA:24632]
